Lipid metabolism > sphingolipid biosynthesis
Populus trichocarpa, MapMan bin assignment (PLAZA 5.0)

Identifier: 5.4
Parent bin: Lipid metabolism
Child terms with annotated genes: Lipid metabolism > sphingolipid biosynthesis > serine C-palmitoyltransferase complex (7); Lipid metabolism > sphingolipid biosynthesis > delta-8 sphingolipid desaturase (SLD) (3); Lipid metabolism > sphingolipid biosynthesis > sphingolipid fatty acid 2-hydroxylase (FAH) (2); Lipid metabolism > sphingolipid biosynthesis > ceramide glucosyltransferase (GCS) (2); Lipid metabolism > sphingolipid biosynthesis > ceramide kinase (1); Lipid metabolism > sphingolipid biosynthesis > glycosylinositol phosphorylceramide (GIPC) biosynthesis (8); Lipid metabolism > sphingolipid biosynthesis > serine C-palmitoyltransferase regulator (ORM) (4); Lipid metabolism > sphingolipid biosynthesis > ketosphinganine reductase (TSC10) (1); Lipid metabolism > sphingolipid biosynthesis > sphingobase hydroxylase (SBH) (3); Lipid metabolism > sphingolipid biosynthesis > delta-4 sphingolipid desaturase (DSD) (1); Lipid metabolism > sphingolipid biosynthesis > ceramide synthase (LOH) (5); Lipid metabolism > sphingolipid biosynthesis > sphingosine transfer protein (3); Lipid metabolism > sphingolipid biosynthesis > sphingoid long-chain base kinase (2); Lipid metabolism > sphingolipid biosynthesis > sphingoid long-chain base phosphate phosphatase (2)

Lipid metabolism > sphingolipid biosynthesis > serine C-palmitoyltransferase complex (7):
LOC18096580 LOC18105569 LOC7454589 LOC7485168 LOC7486392 Potri.001G000400 Potri.002G263300

Lipid metabolism > sphingolipid biosynthesis > delta-8 sphingolipid desaturase (SLD) (3):
LOC7462256, LOC7457369, LOC7492740

Lipid metabolism > sphingolipid biosynthesis > sphingolipid fatty acid 2-hydroxylase (FAH) (2):
LOC18103502, LOC7471682

Lipid metabolism > sphingolipid biosynthesis > ceramide glucosyltransferase (GCS) (2):
LOC7461561, LOC18100466

Lipid metabolism > sphingolipid biosynthesis > ceramide kinase (1):
LOC18098404

Lipid metabolism > sphingolipid biosynthesis > glycosylinositol phosphorylceramide (GIPC) biosynthesis (8):
LOC7468461, LOC7466949, LOC18101330, LOC7478562, LOC7488010, LOC7490339, LOC7454972, LOC7487719

Lipid metabolism > sphingolipid biosynthesis > serine C-palmitoyltransferase regulator (ORM) (4):
LOC7492789 LOC7477831 LOC7457410 LOC7497507

Lipid metabolism > sphingolipid biosynthesis > ketosphinganine reductase (TSC10) (1):
LOC18102699

Lipid metabolism > sphingolipid biosynthesis > sphingobase hydroxylase (SBH) (3):
- LOC7480734 (very-long-chain aldehyde decarbonylase GL1-9)
- LOC7492502 (very-long-chain aldehyde decarbonylase GL1-9)
- Potri.005G199901

Lipid metabolism > sphingolipid biosynthesis > delta-4 sphingolipid desaturase (DSD) (1):
LOC18103006

Lipid metabolism > sphingolipid biosynthesis > ceramide synthase (LOH) (5):
- LOC18097787 (ceramide synthase LOH2)
- LOC18105715 (ASC1-like protein)
- LOC7457532 (ceramide synthase LOH2)
- LOC7466946 (ceramide synthase 1 LOH3)
- LOC7485944 (ceramide synthase 1 LOH3)

Lipid metabolism > sphingolipid biosynthesis > sphingosine transfer protein (3):
LOC7468980 LOC7483948 LOC7496138

Lipid metabolism > sphingolipid biosynthesis > sphingoid long-chain base kinase (2):
- LOC7454301 (sphingoid long-chain bases kinase 1)
- LOC7455507 (sphingoid long-chain bases kinase 1)

Lipid metabolism > sphingolipid biosynthesis > sphingoid long-chain base phosphate phosphatase (2):
LOC7455624 LOC7488046
